Entner-Doudoroff pathway in Planotetraspora mira

Class: Carbohydrate metabolism. Proteins placed by automatic annotation (unreviewed entries).

Member: phosphogluconate dehydratase (EC 4.2.1.12). Genes: edd (Pmi06nite_13140, A0A8J3TLB0)
  6-phospho-D-gluconate = 2-dehydro-3-deoxy-6-phospho-D-gluconate + H2O [RHEA:17277]
